Organism: Exiguobacterium sp. AT1b. Proteins placed by automatic annotation (unreviewed entries).

Member: acyl phosphate:glycerol-3-phosphate acyltransferase (EC 2.3.1.275). Genes: plsY (EAT1b_0386, C4L2R0)
  an acyl phosphate + sn-glycerol 3-phosphate = a 1-acyl-sn-glycero-3-phosphate + phosphate [RHEA:34075]

Pathway: phospholipid metabolism (lipid metabolism) in Exiguobacterium sp. AT1b.
